Glycolysis / Gluconeogenesis - Loktanella salsilacus
KEGG pathway lsal00010
Organism: Loktanella salsilacus (Prokaryotes > Bacteria > Alphaproteobacteria > Loktanella)
Projected from a reference pathway through KEGG orthologs, so not all of it need apply to this organism.
Class: Metabolism > Carbohydrate metabolism

Glycolysis is the process of converting glucose into pyruvate and generating small amounts of ATP (energy) and NADH (reducing power). It is a central pathway that produces important precursor metabolites: six-carbon compounds of glucose-6P and fructose-6P and three-carbon compounds of glycerone-P, glyceraldehyde-3P, glycerate-3P, phosphoenolpyruvate, and pyruvate. Acetyl-CoA, another important precursor metabolite, is produced by oxidative decarboxylation of pyruvate. When the enzyme genes of this pathway are examined in completely sequenced genomes, the reaction steps of three-carbon compounds from glycerone-P to pyruvate form a conserved core module, which is found in almost all organisms and which sometimes contains operon structures in bacterial genomes. Gluconeogenesis is a synthesis pathway of glucose from noncarbohydrate precursors. It is essentially a reversal of glycolysis with minor variations of alternative paths.

Gluconeogenesis, oxaloacetate => fructose-6P (module M00003, complete in this genome):
(1) Oxaloacetate => Phosphoenolpyruvate. ATP + Oxaloacetate <=> ADP + Phosphoenolpyruvate + CO2 (R00341, EC 4.1.1.49). Catalysed by phosphoenolpyruvate carboxykinase (ATP): KBK07_00710.
(2) Phosphoenolpyruvate <=> 2-Phospho-D-glycerate. 2-Phospho-D-glycerate <=> Phosphoenolpyruvate + H2O (R00658, EC 4.2.1.11). Catalysed by enolase 1/2/3: eno (KBK07_06455).
(3) 2-Phospho-D-glycerate <=> 3-Phospho-D-glycerate (R01518, EC 5.4.2.12). Catalysed by 2,3-bisphosphoglycerate-independent phosphoglycerate mutase: KBK07_15645.
(4) 3-Phospho-D-glycerate <=> 3-Phospho-D-glyceroyl phosphate. ATP + 3-Phospho-D-glycerate <=> ADP + 3-Phospho-D-glyceroyl phosphate (R01512, EC 2.7.2.3). Catalysed by phosphoglycerate kinase: KBK07_08385.
(5) 3-Phospho-D-glyceroyl phosphate <=> D-Glyceraldehyde 3-phosphate. D-Glyceraldehyde 3-phosphate + Orthophosphate + NAD+ <=> 3-Phospho-D-glyceroyl phosphate + NADH + H+ (R01061, EC 1.2.1.12). Catalysed by glyceraldehyde 3-phosphate dehydrogenase (phosphorylating): gap (KBK07_05755).
(6) D-Glyceraldehyde 3-phosphate <=> Glycerone phosphate (R01015, EC 5.3.1.1). Catalysed by triosephosphate isomerase (TIM): KBK07_05530.
(7) Glycerone phosphate + D-Glyceraldehyde 3-phosphate <=> D-Fructose 1,6-bisphosphate. D-Fructose 1,6-bisphosphate <=> Glycerone phosphate + D-Glyceraldehyde 3-phosphate (R01068, EC 4.1.2.13). Catalysed by fructose-bisphosphate aldolase, class I: KBK07_08390; fructose-bisphosphate aldolase, class II: KBK07_07075.
(8) D-Fructose 1,6-bisphosphate => D-Fructose 6-phosphate. D-Fructose 1,6-bisphosphate + H2O <=> D-Fructose 6-phosphate + Orthophosphate (R00762, EC 3.1.3.11). Catalysed by fructose-1,6-bisphosphatase II / sedoheptulose-1,7-bisphosphatase: glpX (KBK07_04505).

Pyruvate oxidation, pyruvate => acetyl-CoA (module M00307, complete in this genome):
(1) Pyruvate + Thiamin diphosphate => 2-(alpha-Hydroxyethyl)thiamine diphosphate. Pyruvate + Thiamin diphosphate <=> 2-(alpha-Hydroxyethyl)thiamine diphosphate + CO2 (R00014, EC 1.2.4.1). Catalysed by pyruvate dehydrogenase E1 component subunit alpha: pdhA (KBK07_08400); pyruvate dehydrogenase E1 component subunit beta: KBK07_08405; pyruvate dehydrogenase E1 component: KBK07_16960.
(2) 2-(alpha-Hydroxyethyl)thiamine diphosphate + Enzyme N6-(lipoyl)lysine <=> [Dihydrolipoyllysine-residue acetyltransferase] S-acetyldihydrolipoyllysine + Thiamin diphosphate (R03270, EC 1.2.4.1). Catalysed by pyruvate dehydrogenase E1 component subunit alpha: pdhA; pyruvate dehydrogenase E1 component subunit beta: KBK07_08405; pyruvate dehydrogenase E1 component: KBK07_16960.
(3) [Dihydrolipoyllysine-residue acetyltransferase] S-acetyldihydrolipoyllysine <=> Acetyl-CoA + Enzyme N6-(dihydrolipoyl)lysine. Acetyl-CoA + Enzyme N6-(dihydrolipoyl)lysine <=> CoA + [Dihydrolipoyllysine-residue acetyltransferase] S-acetyldihydrolipoyllysine (R02569, EC 2.3.1.12). Catalysed by pyruvate dehydrogenase E2 component (dihydrolipoyllysine-residue acetyltransferase): KBK07_08410.
* Alternative to steps 1-3: Pyruvate => Acetyl-CoA. Pyruvate + CoA + NAD+ <=> Acetyl-CoA + CO2 + NADH + H+ (R00209, EC 1.2.1.104). Catalysed by pyruvate dehydrogenase E1 component subunit alpha: pdhA; pyruvate dehydrogenase E1 component subunit beta: KBK07_08405; pyruvate dehydrogenase E1 component: KBK07_16960; dihydrolipoyl dehydrogenase: lpdA (KBK07_01360), lpdA (KBK07_05700); pyruvate dehydrogenase E2 component (dihydrolipoyllysine-residue acetyltransferase): KBK07_08410.
(4) Enzyme N6-(dihydrolipoyl)lysine <=> Enzyme N6-(lipoyl)lysine. Enzyme N6-(dihydrolipoyl)lysine + NAD+ <=> Enzyme N6-(lipoyl)lysine + NADH + H+ (R07618, EC 1.8.1.4). Catalysed by dihydrolipoyl dehydrogenase: lpdA.

Glycolysis (Embden-Meyerhof pathway), glucose => pyruvate (module M00001, partly present):
(1) alpha-D-Glucose => alpha-D-Glucose 6-phosphate. ATP + alpha-D-Glucose <=> ADP + alpha-D-Glucose 6-phosphate (R01786, EC 2.7.1.2). Catalysed by glucokinase: KBK07_06265.
(2) alpha-D-Glucose 6-phosphate <=> D-Fructose 6-phosphate (R13199, EC 5.3.1.9). Catalysed by glucose-6-phosphate isomerase: pgi (KBK07_06585).
(3) D-Fructose 6-phosphate => D-Fructose 1,6-bisphosphate. Reaction R00756 or R05805. No gene is listed for this step.
(4) D-Fructose 1,6-bisphosphate <=> Glycerone phosphate + D-Glyceraldehyde 3-phosphate. Reaction R01068 (KBK07_08390, KBK07_07075), as in step 7 of module M00003.
(5) Glycerone phosphate <=> D-Glyceraldehyde 3-phosphate. Reaction R01015 (KBK07_05530), as in step 6 of module M00003.
(6) D-Glyceraldehyde 3-phosphate <=> 3-Phospho-D-glyceroyl phosphate. Reaction R01061 (gap), as in step 5 of module M00003.
(7) 3-Phospho-D-glyceroyl phosphate <=> 3-Phospho-D-glycerate. Reaction R01512 (KBK07_08385), as in step 4 of module M00003.
(8) 3-Phospho-D-glycerate <=> 2-Phospho-D-glycerate. Reaction R01518 (KBK07_15645), as in step 3 of module M00003.
(9) 2-Phospho-D-glycerate <=> Phosphoenolpyruvate. Reaction R00658 (eno), as in step 2 of module M00003.
(10) Phosphoenolpyruvate => Pyruvate. ATP + Pyruvate <=> ADP + Phosphoenolpyruvate (R00200, EC 2.7.1.40). Catalysed by pyruvate kinase: pyk (KBK07_15430).

Further reactions:
* alpha-D-Glucose <=> beta-D-Glucose (R01602, EC 5.1.3.3). Catalysed by aldose 1-epimerase: KBK07_02835.
* beta-D-Glucose => beta-D-Glucose 6-phosphate. ATP + beta-D-Glucose <=> ADP + beta-D-Glucose 6-phosphate (R01600, EC 2.7.1.2). Catalysed by glucokinase: KBK07_06265.
* alpha-D-Glucose 6-phosphate <=> beta-D-Glucose 6-phosphate (R02739, EC 5.3.1.9). Catalysed by glucose-6-phosphate isomerase: pgi.
* alpha-D-Glucose 6-phosphate <=> beta-D-Fructose 6-phosphate (R02740, EC 5.3.1.9). Catalysed by glucose-6-phosphate isomerase: pgi.
* Pyruvate <=> Phosphoenolpyruvate. ATP + Pyruvate + Orthophosphate <=> AMP + Phosphoenolpyruvate + Diphosphate (R00206, EC 2.7.9.1). Catalysed by pyruvate, orthophosphate dikinase: KBK07_10215.
* Acetate => Acetyl-CoA. ATP + Acetate + CoA <=> AMP + Diphosphate + Acetyl-CoA (R00235, EC 6.2.1.1). Catalysed by acetyl-CoA synthetase: KBK07_05585, acs (KBK07_11495).
* Acetaldehyde <=> Acetate. Acetaldehyde + NAD+ + H2O <=> Acetate + NADH + H+ (R00710, EC 1.2.1.3). Catalysed by aldehyde dehydrogenase (NAD+): KBK07_10185, KBK07_14035, KBK07_14625.
* Ethanol <=> Acetaldehyde. Ethanol + NAD+ <=> Acetaldehyde + NADH + H+ (R00754, EC 1.1.1.1). Catalysed by S-(hydroxymethyl)glutathione dehydrogenase / alcohol dehydrogenase: KBK07_11830.
* D-Glucose 1-phosphate <=> alpha-D-Glucose 6-phosphate (R00959, EC 5.4.2.2). Catalysed by phosphoglucomutase: KBK07_13320.
* Ethanol <=> Acetaldehyde. Ethanol + 2 Ferricytochrome c <=> 2 Ferrocytochrome c + Acetaldehyde + 2 H+ (R05198, EC 1.1.2.8). Catalysed by alcohol dehydrogenase (cytochrome c): KBK07_10865.

Modules complete in this genome:
* Glycolysis, core module involving three-carbon compounds (M00002)
* Gluconeogenesis, oxaloacetate => fructose-6P (M00003)
* Pyruvate oxidation, pyruvate => acetyl-CoA (M00307)
